Lipid metabolism > lipid degradation > glycerol metabolism > NAD-dependent glycerol-3-phosphate dehydrogenase
Setaria viridis, MapMan bin assignment (PLAZA 5.0)

Identifier: 5.7.4.3
Parent bin: Lipid metabolism > lipid degradation > glycerol metabolism

Genes assigned to this bin (3):
- LOC117858149 (probable glycerol-3-phosphate dehydrogenase [NAD(+)] 1, cytosolic)
- LOC117858537 (probable glycerol-3-phosphate dehydrogenase [NAD(+)] 2, cytosolic)
- LOC117851013 (probable glycerol-3-phosphate dehydrogenase [NAD(+)] 3, cytosolic)
